Menaquinone biosynthesis in Salinicoccus kekensis

Class: Quinol/quinone metabolism. Proteins placed by automatic annotation (unreviewed entries).

Sub-pathway: menaquinol from 1,4-dihydroxy-2-naphthoate
Step 1 of 2: 1,4-dihydroxy-2-naphthoate polyprenyltransferase (EC 2.5.1.74). Genes: menA (SAMN05878391_0851, A0A285UC34)
  an all-trans-polyprenyl diphosphate + 1,4-dihydroxy-2-naphthoate + H(+) = a 2-demethylmenaquinol + CO2 + diphosphate [RHEA:26478]
Step 2 of 2: demethylmenaquinone methyltransferase (EC 2.1.1.163). Genes: menG (SAMN05878391_0568, A0A285UAW9)
  a 2-demethylmenaquinol + S-adenosyl-L-methionine = a menaquinol + S-adenosyl-L-homocysteine + H(+) [RHEA:42640]

Not placed at a step:
Member: o-succinylbenzoate synthase (EC 4.2.1.113). Genes: menC (SAMN05878391_1772, A0A285ULQ4)
  (1R,6R)-6-hydroxy-2-succinyl-cyclohexa-2,4-diene-1-carboxylate = 2-succinylbenzoate + H2O [RHEA:10196]
Member: o-succinylbenzoate--CoA ligase (EC 6.2.1.26). Genes: menE (SAMN05878391_0846, A0A285UC24)
  2-succinylbenzoate + ATP + CoA = 2-succinylbenzoyl-CoA + AMP + diphosphate [RHEA:17009]
Member: 2-succinyl-5-enolpyruvyl-6-hydroxy-3-cyclohexene-1-carboxylic-acid synthase (EC 2.2.1.9). Genes: menD (SAMN05878391_0849, A0A285UBR7)
  isochorismate + 2-oxoglutarate + H(+) = 5-enolpyruvoyl-6-hydroxy-2-succinyl-cyclohex-3-ene-1-carboxylate + CO2 [RHEA:25593]
Member: 2-succinyl-6-hydroxy-2,4-cyclohexadiene-1-carboxylate synthase (EC 4.2.99.20). Genes: menH (SAMN05878391_0848, A0A285UC97)
  5-enolpyruvoyl-6-hydroxy-2-succinyl-cyclohex-3-ene-1-carboxylate = (1R,6R)-6-hydroxy-2-succinyl-cyclohexa-2,4-diene-1-carboxylate + pyruvate [RHEA:25597]
Member: 1,4-dihydroxy-2-naphthoyl-CoA synthase (EC 4.1.3.36). Genes: menB (SAMN05878391_0847, A0A285UGG4)
  2-succinylbenzoyl-CoA + H(+) = 1,4-dihydroxy-2-naphthoyl-CoA + H2O [RHEA:26562]
